One subsystem of EMBL GEMs Bordetella avium 197N, a genome-scale metabolic model of Bordetella avium 197N: 15 reactions and 20 genes.
The model file names no subsystems; reactions are grouped by the subsystem or pathway that their identifiers have in BiGG, VMH, KEGG or MetaCyc, so a group may be only a fragment of its pathway.

- CoA + S Succinyldihydrolipoamide -> Succinyl-CoA + Dihydrolipoamide in the cytosol. Oxoglutarate dehydrogenase (dihydrolipoamide S-succinyltransferase) (EC 2.3.1.61), encoded by odhB.
- ATP + CoA + Succinate <-> ADP + Phosphate + Succinyl-CoA in the cytosol. Succinyl-CoA synthetase (ADP-forming) (EC 6.2.1.5), encoded by sucD and sucC.
- 2-Demethylmenaquinol 8 + Fumarate -> 2-Demethylmenaquinone 8 + Succinate in the cytosol. Fumarate reductase (EC 1.3.99.1), no gene assigned.
- Fumarate + H2O <-> L-Malate in the cytosol. Fumarase (EC 4.2.1.2), encoded by U0029_RS13905 or fumC.
- L-Malate + NAD+ <-> H+ + NADH + Oxaloacetate in the cytosol. Malate dehydrogenase (EC 1.1.1.37), encoded by U0029_RS11510.
- Acetyl-CoA + H2O + Oxaloacetate -> Citrate + CoA + H+ in the cytosol. Citrate synthase (EC 2.3.3.3), encoded by U0029_RS11475.
- Citrate <-> Isocitrate in the cytosol. Aconitase (EC 4.2.1.3), encoded by acnB or acnA.
- Cis-Aconitate + H2O <-> Isocitrate in the cytosol. Aconitase (half-reaction B, Isocitrate hydro-lyase) (EC 4.2.1.3), encoded by acnB or acnA.
- Isocitrate + NADP+ <-> 2-Oxoglutarate + CO2 + NADPH in the cytosol. Isocitrate dehydrogenase (NADP) (EC 1.1.1.42), encoded by WP_012417529.1 or icd.
- 2-Oxoglutarate + CoA + NAD+ -> CO2 + NADH + Succinyl-CoA in the cytosol. 2-Oxogluterate dehydrogenase (EC 2.3.1.61), encoded by (U0029_RS11395 and odhB and WP_012416887.1) or (U0029_RS11395 and odhB and WP_012417334.1).
- Citrate <-> Cis-Aconitate + H2O in the cytosol. Aconitase (half-reaction A, Citrate hydro-lyase) (EC 4.2.1.3), encoded by acnB or acnA.
- Citrate -> Acetate + Oxaloacetate in the cytosol. Citrate lyase (EC 4.1.3.6), encoded by U0029_RS13885.
- L-Malate + Ubiquinone-8 -> Oxaloacetate + Ubiquinol-8 in the cytosol. Malate dehydrogenase (ubiquinone 8 as acceptor), encoded by WP_012416425.1.
- L-Malate + Menaquinone 8 -> Menaquinol 8 + Oxaloacetate in the cytosol. Malate dehydrogenase (menaquinone 8 as acceptor), encoded by WP_012416425.1.
- FADH2 + Fumarate -> FAD + Succinate in the cytosol. Succinate dehydrogenase (EC 1.3.5.1), encoded by sdhC and sdhD and U0029_RS11485 and sdhA.

Subsystem: Citric Acid Cycle